Organism: Gallus gallus

Ligands in cell-cell communication lists:
1. EFNA2 (Ephrin-A2): listed by ConnectomeDB2025; inferred from the human pair; PMID 22568954
2. EFNA5 (Ephrin-A5): listed by ConnectomeDB2025; inferred from the human pair; PMID 22568954
3. EFNB2: listed by ConnectomeDB2025; inferred from the human pair; PMID 10648835

Receptor: EPHA6